Alpha-ribazole biosynthesis in Centipeda periodontii DSM 2778

Class: Nucleoside biosynthesis. Proteins placed by automatic annotation (unreviewed entries).

Sub-pathway: alpha-ribazole from 5,6-dimethylbenzimidazole
Step 1 of 2: nicotinate-nucleotide--dimethylbenzimidazole phosphoribosyltransferase (EC 2.4.2.21). Genes: cobT (HMPREF9081_1191, F5RLX5)
  5,6-dimethylbenzimidazole + nicotinate beta-D-ribonucleotide = alpha-ribazole 5'-phosphate + nicotinate + H(+) [RHEA:11196]
